Organism: Catalinimonas alkaloidigena. Proteins placed by automatic annotation (unreviewed entries).

Sub-pathway: UDP from UMP (UMPK route)
Step 1 of 1: UMP kinase (EC 2.7.4.22). Genes: pyrH (SAMN05421823_11089, A0A1G9Q9A5)
  UMP + ATP = UDP + ADP [RHEA:24400]

Sub-pathway: CTP from UDP
Step 2 of 2: CTP synthase (glutamine hydrolyzing) (EC 6.3.4.2). Genes: pyrG (SAMN05421823_1169, A0A1G9UAJ5)
  UTP + L-glutamine + ATP + H2O = CTP + L-glutamate + ADP + phosphate + 2 H(+) [RHEA:26426]
  UTP + NH4(+) + ATP = CTP + ADP + phosphate + 2 H(+) [RHEA:16597]
  L-glutamine + H2O = L-glutamate + NH4(+) [RHEA:15889]

Pathway: CTP biosynthesis via de novo pathway (pyrimidine metabolism) in Catalinimonas alkaloidigena.
